Glyoxylate and dicarboxylate metabolism - Yarrowia lipolytica
KEGG pathway yli00630
Organism: Yarrowia lipolytica (Eukaryotes > Fungi > Ascomycetes > Dipodascomycetes)
The steps and any description are KEGG's general ones. This genome's genes are matched to them by orthology.
Class: Metabolism > Carbohydrate metabolism

Glyoxylate cycle (module M00012, complete in this genome):
Step 1: Acetyl-CoA + Oxaloacetate <=> Citrate. Citrate + CoA <=> Acetyl-CoA + H2O + Oxaloacetate (R00351, EC 2.3.3.1). Catalysed by citrate synthase: YALI0E02684g, YALI0E00638g.
Step 2: Citrate <=> cis-Aconitate. Citrate <=> cis-Aconitate + H2O (R01325, EC 4.2.1.3). Catalysed by aconitate hydratase: YALI0D09361g.
Step 3: cis-Aconitate <=> Isocitrate. Isocitrate <=> cis-Aconitate + H2O (R01900, EC 4.2.1.3). Catalysed by aconitate hydratase: YALI0D09361g.
Step 4: Isocitrate => Glyoxylate. Isocitrate <=> Succinate + Glyoxylate (R00479, EC 4.1.3.1). Catalysed by isocitrate/methylisocitrate lyase: YALI0C16885g, YALI0F31999g.
Step 5: Acetyl-CoA + Glyoxylate <=> (S)-Malate. (S)-Malate + CoA <=> Acetyl-CoA + H2O + Glyoxylate (R00472, EC 2.3.3.9). Catalysed by malate synthase: YALI0D19140g, YALI0E15708g.
Step 6: (S)-Malate <=> Oxaloacetate. (S)-Malate + NAD+ <=> Oxaloacetate + NADH + H+ (R00342, EC 1.1.1.37). Catalysed by malate dehydrogenase: YALI0D16753g, YALI0E14190g.

Photorespiration (module M00532, partly present):
Step 1: D-Ribulose 1,5-bisphosphate => 2-Phosphoglycolate + 3-Phospho-D-glycerate. Reaction R03140. No gene is listed for this step.
Step 2: 2-Phosphoglycolate => Glycolate. Reaction R01334. No gene is listed for this step.
Step 3: Glycolate + Oxygen <=> Glyoxylate + Hydrogen peroxide (R00475, EC 1.1.3.15). Catalysed by (S)-2-hydroxy-acid oxidase: YALI0D12661g.
Step 4: Hydrogen peroxide => Oxygen. 2 Hydrogen peroxide <=> Oxygen + 2 H2O (R00009, EC 1.11.1.6). Catalysed by catalase: YALI0F30987g, YALI0E34749g, YALI0E34265g.
Step 5: From the product of step 3: Glyoxylate + L-Glutamate => 2-Oxoglutarate + Glycine. Glycine + 2-Oxoglutarate <=> Glyoxylate + L-Glutamate (R00372, EC 2.6.1.44). Catalysed by alanine-glyoxylate transaminase / serine-glyoxylate transaminase / serine-pyruvate transaminase: YALI0E16643g.
  Alternative to step 5: Glyoxylate => Glycine. L-Alanine + Glyoxylate <=> Pyruvate + Glycine (R00369, EC 2.6.1.44). Catalysed by alanine-glyoxylate transaminase / serine-glyoxylate transaminase / serine-pyruvate transaminase: YALI0E16643g.
Step 6: Glycine => L-Serine. 5,10-Methylenetetrahydrofolate + Glycine + H2O <=> Tetrahydrofolate + L-Serine (R00945, EC 2.1.2.1). Catalysed by glycine hydroxymethyltransferase: YALI0E16346g, YALI0D22484g.
Step 7: L-Serine + Glyoxylate <=> Hydroxypyruvate + Glycine (R00588, EC 2.6.1.45). Catalysed by alanine-glyoxylate transaminase / serine-glyoxylate transaminase / serine-pyruvate transaminase: YALI0E16643g.
Step 8: Hydroxypyruvate => D-Glycerate. D-Glycerate + NAD+ <=> Hydroxypyruvate + NADH + H+ (R01388, EC 1.1.1.26). Catalysed by glyoxylate reductase: YALI0D25256g, YALI0B21670g.
Step 9: D-Glycerate => 3-Phospho-D-glycerate. ATP + D-Glycerate <=> ADP + 3-Phospho-D-glycerate (R01514, EC 2.7.1.31). Catalysed by D-glycerate 3-kinase: YALI0A02717g.
Step 10: From the product of step 7: Glycine => Ammonia. Glycine + Tetrahydrofolate + NAD+ <=> 5,10-Methylenetetrahydrofolate + Ammonia + CO2 + NADH + H+ (R01221, EC 1.4.1.27). Catalysed by glycine cleavage system P protein (glycine dehydrogenase): YALI0A09856g; dihydrolipoyl dehydrogenase: YALI0D20768g; glycine cleavage system T protein (aminomethyltransferase): YALI0F02849g; glycine cleavage system H protein: YALI0E00242g.

Further reactions:
  Acetyl-CoA => Acetoacetyl-CoA. 2 Acetyl-CoA <=> CoA + Acetoacetyl-CoA (R00238, EC 2.3.1.9). Catalysed by acetyl-CoA C-acetyltransferase: YALI0E11099g, YALI0B08536g.
  Formate <=> CO2. Formate + NAD+ <=> H+ + CO2 + NADH (R00519, EC 1.17.1.9). Catalysed by formate dehydrogenase: YALI0B22506g, YALI0C08074g, YALI0C14344g, YALI0F28765g, YALI0A12353g, YALI0F13937g, YALI0F15983g, YALI0E14256g, YALI0B19976g, YALI0E15840g.
  Oxalate => Oxalyl-CoA. ATP + Oxalate + CoA <=> AMP + Diphosphate + Oxalyl-CoA (R01558, EC 6.2.1.8). Catalysed by oxalate---CoA ligase: YALI0E12859g.
  Glycolate <=> Glyoxylate. Glycolate + NAD+ <=> Glyoxylate + NADH + H+ (R00717, EC 1.1.1.26). Catalysed by glyoxylate reductase: YALI0D25256g, YALI0B21670g.
  L-Glutamate => L-Glutamine. ATP + L-Glutamate + Ammonia <=> ADP + Orthophosphate + L-Glutamine (R00253, EC 6.3.1.2). Catalysed by glutamine synthetase: YALI0D13024g, YALI0F00506g.
  Acetate => Acetyl-CoA. ATP + Acetate + CoA <=> AMP + Diphosphate + Acetyl-CoA (R00235, EC 6.2.1.1). Catalysed by acetyl-CoA synthetase: YALI0F05962g.
  N-Formylderivatives => Formate. L-Formylkynurenine + H2O <=> Formate + L-Kynurenine (R01959, EC 3.5.1.9). Catalysed by kynurenine formamidase: YALI0E03806g.

Modules complete in this genome:
  Glyoxylate cycle (M00012)
  Glycine cleavage system (M00621)
